Redox homeostasis > ascorbate-based redox regulation > ascorbate metabolism > L-galactose biosynthesis pathway > L-galactose-1-phosphate phosphatase (VTC4)
Amborella trichopoda, MapMan bin assignment (PLAZA 5.0)

Identifier: 10.5.6.1.6
Parent bin: Redox homeostasis > ascorbate-based redox regulation > ascorbate metabolism > L-galactose biosynthesis pathway

Genes assigned to this bin (1):
- ATR0712G014
